One subsystem of EMBL GEMs Nocardioides jensenii JCM 1364 NBRC 14755, a genome-scale metabolic model of Nocardioides jensenii JCM 1364 NBRC 14755: 3 reactions and 2 genes.
The model file names no subsystems; reactions are grouped by the subsystem or pathway that their identifiers have in BiGG, VMH, KEGG or MetaCyc, so a group may be only a fragment of its pathway.

- FMN + H+ + NADPH -> NADP+ + Flavin mononucleotide reduced in the cytosol. FMN reductase  NADPH dependent, no gene assigned.
- H+ + NADH + Menaquinone 7 -> NAD+ + Menaquinol 7 in the cytosol. NADH dehydrogenase  Menaquinone 7  no proton, encoded by WP_067433934.1 or WP_082748064.1.
- 2 H+ [cytosol] + Nitrate [cytosol] + Menaquinol 7 [cytosol] -> H2O [cytosol] + Nitrite [cytosol] + 2 H+ [extracellular space] + Menaquinone 7 [cytosol]. Nitrate reductase, no gene assigned.

Subsystem: Membrane bioenergetics